Organism: Saccharopolyspora dendranthemae. Proteins placed by automatic annotation (unreviewed entries).

Sub-pathway: L-kynurenine from L-tryptophan
Step 1 of 2: tryptophan 2,3-dioxygenase (EC 1.13.11.11). Genes: kynA (FHU35_16275, A0A561U0U8)
  L-tryptophan + O2 = N-formyl-L-kynurenine [RHEA:24536]

Pathway: L-tryptophan degradation via kynurenine pathway (amino-acid degradation) in Saccharopolyspora dendranthemae.
